Pathway: Fatty acid degradation - Methylocystis sp. MJC1
KEGG pathway memc00071
Organism: Methylocystis sp. MJC1 (Prokaryotes > Bacteria > Alphaproteobacteria > Methylocystis)
Derived from the reference map by orthology, which does not show that the pathway is active here.
Only part of this genome's gene assignments is listed here.
Class: Metabolism > Lipid metabolism

[beta-Oxidation (module M00087, partly present)]
(1) Palmitoyl-CoA => trans-Hexadec-2-enoyl-CoA. Palmitoyl-CoA + FAD <=> trans-Hexadec-2-enoyl-CoA + FADH2 (R01279, EC 1.3.8.7). Catalysed by acyl-CoA dehydrogenase: OGR47_04475, OGR47_06450.
(2) trans-Hexadec-2-enoyl-CoA <=> (S)-3-Hydroxyhexadecanoyl-CoA. (S)-3-Hydroxyhexadecanoyl-CoA <=> trans-Hexadec-2-enoyl-CoA + H2O (R04738, EC 4.2.1.17). Catalysed by enoyl-CoA hydratase: OGR47_13060; 3-hydroxyacyl-CoA dehydrogenase / enoyl-CoA hydratase / 3-hydroxybutyryl-CoA epimerase: OGR47_02930.
(3) (S)-3-Hydroxyhexadecanoyl-CoA <=> 3-Oxopalmitoyl-CoA. (S)-3-Hydroxyhexadecanoyl-CoA + NAD+ <=> 3-Oxopalmitoyl-CoA + NADH + H+ (R04737, EC 1.1.1.35). Catalysed by 3-hydroxyacyl-CoA dehydrogenase / enoyl-CoA hydratase / 3-hydroxybutyryl-CoA epimerase: OGR47_02930.
(4) 3-Oxopalmitoyl-CoA <=> Tetradecanoyl-CoA + Acetyl-CoA. Reaction R03991.
(5) Tetradecanoyl-CoA => trans-Tetradec-2-enoyl-CoA. Tetradecanoyl-CoA + FAD <=> trans-Tetradec-2-enoyl-CoA + FADH2 (R03990, EC 1.3.8.7). Catalysed by acyl-CoA dehydrogenase: OGR47_04475, OGR47_06450.
(6) trans-Tetradec-2-enoyl-CoA <=> (S)-3-Hydroxytetradecanoyl-CoA. (S)-3-Hydroxytetradecanoyl-CoA <=> trans-Tetradec-2-enoyl-CoA + H2O (R04740, EC 4.2.1.17). Catalysed by enoyl-CoA hydratase: OGR47_13060; 3-hydroxyacyl-CoA dehydrogenase / enoyl-CoA hydratase / 3-hydroxybutyryl-CoA epimerase: OGR47_02930.
(7) (S)-3-Hydroxytetradecanoyl-CoA <=> 3-Oxotetradecanoyl-CoA. (S)-3-Hydroxytetradecanoyl-CoA + NAD+ <=> 3-Oxotetradecanoyl-CoA + NADH (R04739, EC 1.1.1.35). Catalysed by 3-hydroxyacyl-CoA dehydrogenase / enoyl-CoA hydratase / 3-hydroxybutyryl-CoA epimerase: OGR47_02930.
(8) 3-Oxotetradecanoyl-CoA <=> Lauroyl-CoA + Acetyl-CoA. Reaction R03858.
(9) Lauroyl-CoA => 2-trans-Dodecenoyl-CoA. Lauroyl-CoA + FAD <=> 2-trans-Dodecenoyl-CoA + FADH2 (R03857, EC 1.3.8.7). Catalysed by acyl-CoA dehydrogenase: OGR47_04475, OGR47_06450.
(10) 2-trans-Dodecenoyl-CoA <=> (S)-3-Hydroxydodecanoyl-CoA. (S)-3-Hydroxydodecanoyl-CoA <=> 2-trans-Dodecenoyl-CoA + H2O (R04170, EC 4.2.1.17). Catalysed by enoyl-CoA hydratase: OGR47_13060; 3-hydroxyacyl-CoA dehydrogenase / enoyl-CoA hydratase / 3-hydroxybutyryl-CoA epimerase: OGR47_02930.
(11) (S)-3-Hydroxydodecanoyl-CoA <=> 3-Oxododecanoyl-CoA. (S)-3-Hydroxydodecanoyl-CoA + NAD+ <=> 3-Oxododecanoyl-CoA + NADH + H+ (R04741, EC 1.1.1.35). Catalysed by 3-hydroxyacyl-CoA dehydrogenase / enoyl-CoA hydratase / 3-hydroxybutyryl-CoA epimerase: OGR47_02930.
(12) 3-Oxododecanoyl-CoA <=> Decanoyl-CoA + Acetyl-CoA. Reaction R04742.
(13) Decanoyl-CoA => trans-Dec-2-enoyl-CoA. Decanoyl-CoA + FAD <=> trans-Dec-2-enoyl-CoA + FADH2 (R04754, EC 1.3.8.7). Catalysed by acyl-CoA dehydrogenase: OGR47_04475, OGR47_06450.
(14) trans-Dec-2-enoyl-CoA <=> (S)-Hydroxydecanoyl-CoA. (S)-Hydroxydecanoyl-CoA <=> trans-Dec-2-enoyl-CoA + H2O (R04744, EC 4.2.1.17). Catalysed by enoyl-CoA hydratase: OGR47_13060; 3-hydroxyacyl-CoA dehydrogenase / enoyl-CoA hydratase / 3-hydroxybutyryl-CoA epimerase: OGR47_02930.
(15) (S)-Hydroxydecanoyl-CoA <=> 3-Oxodecanoyl-CoA. Reaction R04743.
(16) 3-Oxodecanoyl-CoA <=> Octanoyl-CoA + Acetyl-CoA. Reaction R03778.
(17) Octanoyl-CoA => trans-Oct-2-enoyl-CoA. Octanoyl-CoA + FAD <=> trans-Oct-2-enoyl-CoA + FADH2 (R03777, EC 1.3.8.7). Catalysed by acyl-CoA dehydrogenase: OGR47_04475, OGR47_06450.
(18) trans-Oct-2-enoyl-CoA <=> (S)-3-Hydroxyoctanoyl-CoA. (S)-3-Hydroxyoctanoyl-CoA <=> trans-Oct-2-enoyl-CoA + H2O (R04746, EC 4.2.1.17). Catalysed by enoyl-CoA hydratase: OGR47_13060; 3-hydroxyacyl-CoA dehydrogenase / enoyl-CoA hydratase / 3-hydroxybutyryl-CoA epimerase: OGR47_02930.
(19) (S)-3-Hydroxyoctanoyl-CoA <=> 3-Oxooctanoyl-CoA. (S)-3-Hydroxyoctanoyl-CoA + NAD+ <=> 3-Oxooctanoyl-CoA + NADH + H+ (R04745, EC 1.1.1.35). Catalysed by 3-hydroxyacyl-CoA dehydrogenase / enoyl-CoA hydratase / 3-hydroxybutyryl-CoA epimerase: OGR47_02930.
(20) 3-Oxooctanoyl-CoA <=> Hexanoyl-CoA + Acetyl-CoA. Reaction R04747.
(21) Hexanoyl-CoA => trans-Hex-2-enoyl-CoA. Hexanoyl-CoA + FAD <=> trans-Hex-2-enoyl-CoA + FADH2 (R04751, EC 1.3.8.7). Catalysed by acyl-CoA dehydrogenase: OGR47_04475, OGR47_06450.
(22) trans-Hex-2-enoyl-CoA <=> (S)-Hydroxyhexanoyl-CoA. (S)-Hydroxyhexanoyl-CoA <=> trans-Hex-2-enoyl-CoA + H2O (R04749, EC 4.2.1.17). Catalysed by enoyl-CoA hydratase: OGR47_13060; 3-hydroxyacyl-CoA dehydrogenase / enoyl-CoA hydratase / 3-hydroxybutyryl-CoA epimerase: OGR47_02930.
(23) (S)-Hydroxyhexanoyl-CoA <=> 3-Oxohexanoyl-CoA. (S)-Hydroxyhexanoyl-CoA + NAD+ <=> 3-Oxohexanoyl-CoA + NADH + H+ (R04748, EC 1.1.1.35). Catalysed by 3-hydroxyacyl-CoA dehydrogenase / enoyl-CoA hydratase / 3-hydroxybutyryl-CoA epimerase: OGR47_02930.
(24) 3-Oxohexanoyl-CoA <=> Butanoyl-CoA + Acetyl-CoA. Acetyl-CoA + Butanoyl-CoA <=> CoA + 3-Oxohexanoyl-CoA (R01177, EC 2.3.1.9). Catalysed by acetyl-CoA C-acetyltransferase: OGR47_02935, OGR47_03770, OGR47_15665.
(25) Butanoyl-CoA => Crotonoyl-CoA. Butanoyl-CoA + FAD <=> FADH2 + Crotonoyl-CoA (R01175, EC 1.3.8.7). Catalysed by acyl-CoA dehydrogenase: OGR47_04475, OGR47_06450.
(26) Crotonoyl-CoA <=> (S)-3-Hydroxybutanoyl-CoA. (S)-3-Hydroxybutanoyl-CoA <=> Crotonoyl-CoA + H2O (R03026, EC 4.2.1.17). Catalysed by enoyl-CoA hydratase: OGR47_13060; 3-hydroxyacyl-CoA dehydrogenase / enoyl-CoA hydratase / 3-hydroxybutyryl-CoA epimerase: OGR47_02930.
(27) (S)-3-Hydroxybutanoyl-CoA <=> Acetoacetyl-CoA. (S)-3-Hydroxybutanoyl-CoA + NAD+ <=> Acetoacetyl-CoA + NADH + H+ (R01975, EC 1.1.1.35). Catalysed by 3-hydroxyacyl-CoA dehydrogenase / enoyl-CoA hydratase / 3-hydroxybutyryl-CoA epimerase: OGR47_02930.
(28) Acetoacetyl-CoA <=> Acetyl-CoA. 2 Acetyl-CoA <=> CoA + Acetoacetyl-CoA (R00238, EC 2.3.1.9). Catalysed by acetyl-CoA C-acetyltransferase: OGR47_02935, OGR47_03770, OGR47_15665.

[Further reactions]
- Hexadecanoic acid <=> Palmitoyl-CoA. ATP + Hexadecanoic acid + CoA <=> AMP + Palmitoyl-CoA + Diphosphate (R01280, EC 6.2.1.3). Catalysed by long-chain-fatty-acid---CoA ligase: OGR47_17375.
- (S)-3-Hydroxybutanoyl-CoA <=> (R)-3-Hydroxybutanoyl-CoA (R03276, EC 5.1.2.3). Catalysed by 3-hydroxyacyl-CoA dehydrogenase / enoyl-CoA hydratase / 3-hydroxybutyryl-CoA epimerase: OGR47_02930.
- Acyl-carrier protein + Long-chain fatty acid <=> Long-chain acyl-[acyl-carrier protein]. ATP + Long-chain fatty acid + Acyl-carrier protein <=> AMP + Diphosphate + Long-chain acyl-[acyl-carrier protein] (R01406, EC 6.2.1.20). Catalysed by acyl-[acyl-carrier-protein]-phospholipid O-acyltransferase / long-chain-fatty-acid--[acyl-carrier-protein] ligase: OGR47_00485.
- Primary alcohol <=> Aldehyde. Primary alcohol + NAD+ <=> Aldehyde + NADH + H+ (R00623, EC 1.1.1.1). Catalysed by alcohol dehydrogenase, propanol-preferring: OGR47_16985.
- Aldehyde <=> Fatty acid. Aldehyde + NAD+ + H2O <=> Fatty acid + NADH + H+ (R00631, EC 1.2.1.3). Catalysed by aldehyde dehydrogenase (NAD+): OGR47_04425.

[Modules complete in this genome]
- beta-Oxidation, acyl-CoA synthesis (M00086)
